Vesicle trafficking > ER export trafficking > Coat protein II (COPII) coatomer machinery > coat protein recruiting > small GTPase (Sar1)
Zea mays, MapMan bin assignment (PLAZA 5.0)

Identifier: 22.1.1.2.1
Parent bin: Vesicle trafficking > ER export trafficking > Coat protein II (COPII) coatomer machinery > coat protein recruiting

Genes assigned to this bin (4):
- Zm00001eb168590
- LOC100279736 (SAR-like protein)
- LOC100283241 (GTP-binding protein SAR1A)
- LOC542172 (uncharacterized LOC542172)
